Riboflavin biosynthesis in Stenotrophomonas tumulicola

Class: Cofactor biosynthesis. Proteins placed by automatic annotation (unreviewed entries).

Sub-pathway: 2-hydroxy-3-oxobutyl phosphate from D-ribulose 5-phosphate
Step 1 of 1: 3,4-dihydroxy-2-butanone-4-phosphate synthase (EC 4.1.99.12). Genes: ribB (H4O11_13495, A0A7W3FNG4)
  D-ribulose 5-phosphate = (2S)-2-hydroxy-3-oxobutyl phosphate + formate + H(+) [RHEA:18457]

Sub-pathway: 5-amino-6-(D-ribitylamino)uracil from GTP
Step 1 of 4: GTP cyclohydrolase II (EC 3.5.4.25). Genes: ribA (H4O11_06230, A0A7W3FL14)
  GTP + 4 H2O = 2,5-diamino-6-hydroxy-4-(5-phosphoribosylamino)-pyrimidine + formate + 2 phosphate + 3 H(+) [RHEA:23704]
Step 2 of 4: diaminohydroxyphosphoribosylaminopyrimidine deaminase (EC 3.5.4.26); 5-amino-6-(5-phosphoribosylamino)uracil reductase (EC 1.1.1.193). Genes: ribD (H4O11_13480, A0A7W3FNK2)
  2,5-diamino-6-hydroxy-4-(5-phosphoribosylamino)-pyrimidine + H2O + H(+) = 5-amino-6-(5-phospho-D-ribosylamino)uracil + NH4(+) [RHEA:21868]
  5-amino-6-(5-phospho-D-ribitylamino)uracil + NADP(+) = 5-amino-6-(5-phospho-D-ribosylamino)uracil + NADPH + H(+) [RHEA:17845]

Sub-pathway: riboflavin from 2-hydroxy-3-oxobutyl phosphate and 5-amino-6-(D-ribitylamino)uracil
Step 1 of 2: 6,7-dimethyl-8-ribityllumazine synthase (EC 2.5.1.78). Genes: ribH (H4O11_13500, A0A7W3FNK9)
  (2S)-2-hydroxy-3-oxobutyl phosphate + 5-amino-6-(D-ribitylamino)uracil = 6,7-dimethyl-8-(1-D-ribityl)lumazine + phosphate + 2 H2O + H(+) [RHEA:26152]
